Pathway: Butanoate metabolism - Archaeoglobus profundus
KEGG pathway apo00650
Organism: Archaeoglobus profundus (Prokaryotes > Archaea > Methanobacteriota > Archaeoglobus)
Projected from a reference pathway through KEGG orthologs, so not all of it need apply to this organism.
Class: Metabolism > Carbohydrate metabolism

## Reactions
  Acetyl-CoA <=> Acetoacetyl-CoA. 2 Acetyl-CoA <=> CoA + Acetoacetyl-CoA (R00238, EC 2.3.1.9). Catalysed by acetyl-CoA C-acetyltransferase: Arcpr_0145, Arcpr_1086.
  Acetoacetyl-CoA + Acetyl-CoA => (S)-3-Hydroxy-3-methylglutaryl-CoA. (S)-3-Hydroxy-3-methylglutaryl-CoA + CoA <=> Acetyl-CoA + H2O + Acetoacetyl-CoA (R01978, EC 2.3.3.10). Catalysed by hydroxymethylglutaryl-CoA synthase: Arcpr_0144.
  Succinate <=> Fumarate. Quinone + Succinate <=> Hydroquinone + Fumarate (R02164, EC 1.3.5.1). Catalysed by succinate dehydrogenase flavoprotein subunit: Arcpr_1843; succinate dehydrogenase iron-sulfur subunit: Arcpr_1842; succinate dehydrogenase cytochrome b subunit: Arcpr_1841; succinate dehydrogenase membrane anchor subunit: Arcpr_1840.
  Pyruvate => (S)-2-Acetolactate. (S)-2-Acetolactate + CO2 <=> 2 Pyruvate (R00226, EC 2.2.1.6). Catalysed by acetolactate synthase I/II/III large subunit: Arcpr_0171; acetolactate synthase I/III small subunit: Arcpr_0172.
  Pyruvate => Acetyl-CoA. 2 Reduced ferredoxin + Acetyl-CoA + CO2 + 2 H+ <=> 2 Oxidized ferredoxin + Pyruvate + CoA (R01196, EC 1.2.7.1). Catalysed by pyruvate ferredoxin oxidoreductase alpha subunit: Arcpr_1059, Arcpr_0763; pyruvate ferredoxin oxidoreductase beta subunit: Arcpr_0764, Arcpr_1060; pyruvate ferredoxin oxidoreductase delta subunit: Arcpr_0762, Arcpr_1058; pyruvate ferredoxin oxidoreductase gamma subunit: Arcpr_1057, Arcpr_0761.
  Glutaconyl-1-CoA => Crotonoyl-CoA. Glutaconyl-1-CoA <=> Crotonoyl-CoA + CO2 (R03028, EC 1.3.8.6, 7.2.4.5). Catalysed by glutaconyl-CoA/methylmalonyl-CoA decarboxylase subunit gamma: Arcpr_1535.
